Histidine metabolism in unclassified Lachnospiraceae (metagenomic species pangenome msp_1656)
Subsystem of Gut microbiome atlas model msp_1656, a genome-scale metabolic model of unclassified Lachnospiraceae (metagenomic species pangenome msp_1656). It holds 4 reactions.
The model file names no subsystems; reactions are grouped by the subsystem or pathway that their identifiers have in BiGG, VMH, KEGG or MetaCyc, so a group may be only a fragment of its pathway.

reaction | equation | compartment | EC | gene rule | PMID
rxn00789: 1-(5-Phospho-D-ribosyl)-ATP:pyrophosphate phosphoribosyl-transferase | ATP + PRPP -> PPi + Phosphoribosyl-ATP | cytosol | 2.4.2.17 | - | -
rxn01642: 4-imidazolone-5-propanoate amidohydrolase | H2O + 4-Imidazolone-5-propanoate -> N-Formimino-L-glutamate | cytosol | 3.5.2.7 | - | -
rxn02160: L-Histidinol-phosphate phosphohydrolase | H2O + L-histidinol-phosphate -> Phosphate + H+ + L-Histidinol | cytosol | 3.1.3.15 | - | -
rxn02853: Imidazole acetaldehyde:NAD+ oxidoreductase | H2O + NAD + Imidazole acetaldehyde -> NADH + 2 H+ + 4-Imidazoleacetate | cytosol | 1.2.1.3 | - | -